Pyrimidine metabolism - Corynebacterium pseudodiphtheriticum
KEGG pathway cpsp00240
Organism: Corynebacterium pseudodiphtheriticum (Prokaryotes > Bacteria > Actinomycetota > Corynebacterium)
Derived from the reference map by orthology, which does not show that the pathway is active here.
Class: Metabolism > Nucleotide metabolism

Pyrimidine deoxyribonucleotide biosynthesis, UDP => dTTP (module M00938, complete in this genome):
Step 1: UDP => dUDP. dUDP + Thioredoxin disulfide + H2O <=> Thioredoxin + UDP (R02018, EC 1.17.4.1). Catalysed by ribonucleoside-diphosphate reductase alpha chain: nrdE (L9H27_00820), nrdE (L9H27_02255); ribonucleoside-diphosphate reductase beta chain: nrdF (L9H27_00290), nrdF (L9H27_00835), nrdF (L9H27_02265).
Step 2: dUDP <=> dUTP. ATP + dUDP <=> ADP + dUTP (R02331, EC 2.7.4.6). Catalysed by nucleoside-diphosphate kinase: ndk (L9H27_02680).
Step 3: dUTP => dUMP. dUTP + H2O <=> dUMP + Diphosphate (R02100, EC 3.6.1.23). Catalysed by dUTP diphosphatase: dut (L9H27_06025).
Step 4: dUMP => dTMP. dUMP + 5,10-Methylenetetrahydrofolate <=> Dihydrofolate + dTMP (R02101, EC 2.1.1.45). Catalysed by thymidylate synthase: L9H27_03370. Alternatively: 5,10-Methylenetetrahydrofolate + dUMP + NADPH + H+ <=> Tetrahydrofolate + dTMP + NADP+ (R06613, EC 2.1.1.148). Catalysed by thymidylate synthase (FAD): thyX (L9H27_00830), thyX (L9H27_06275).
Step 5: dTMP => dTDP. ATP + dTMP <=> ADP + dTDP (R02094, EC 2.7.4.9). Catalysed by dTMP kinase: L9H27_02885.
Step 6: dTDP <=> dTTP. ATP + dTDP <=> ADP + dTTP (R02093, EC 2.7.4.6). Catalysed by nucleoside-diphosphate kinase: ndk.

Deoxyribonucleotide biosynthesis, ADP/GDP/CDP/UDP => dATP/dGTP/dCTP/dUTP (module M00053, complete in this genome):
Step 1: ADP => dADP. dADP + Thioredoxin disulfide + H2O <=> Thioredoxin + ADP (R02017, EC 1.17.4.1). Catalysed by ribonucleoside-diphosphate reductase alpha chain: nrdE; ribonucleoside-diphosphate reductase beta chain: nrdF.
Step 2: dADP => dATP. ATP + dADP <=> ADP + dATP (R01137, EC 2.7.4.6). Catalysed by nucleoside-diphosphate kinase: ndk.
Step 3: New starting compound: GDP => dGDP. dGDP + Thioredoxin disulfide + H2O <=> GDP + Thioredoxin (R02019, EC 1.17.4.1). Catalysed by ribonucleoside-diphosphate reductase alpha chain: nrdE; ribonucleoside-diphosphate reductase beta chain: nrdF.
Step 4: dGDP => dGTP. ATP + dGDP <=> ADP + dGTP (R01857, EC 2.7.4.6). Catalysed by nucleoside-diphosphate kinase: ndk.
Step 5: New starting compound: CDP => dCDP. dCDP + Thioredoxin disulfide + H2O <=> Thioredoxin + CDP (R02024, EC 1.17.4.1). Catalysed by ribonucleoside-diphosphate reductase alpha chain: nrdE; ribonucleoside-diphosphate reductase beta chain: nrdF.
Step 6: dCDP <=> dCTP. ATP + dCDP <=> ADP + dCTP (R02326, EC 2.7.4.6). Catalysed by nucleoside-diphosphate kinase: ndk.
Step 7: New starting compound: UDP => dUDP. Reaction R02018 (nrdE, nrdF), as in step 1 of module M00938.
Step 8: dUDP <=> dUTP. Reaction R02331 (ndk), as in step 2 of module M00938.

De novo pyrimidine biosynthesis, glutamine (+ PRPP) => UMP (module M00051, partly present):
Step 1: L-Glutamine => Carbamoyl phosphate. 2 ATP + L-Glutamine + HCO3- + H2O <=> 2 ADP + Orthophosphate + L-Glutamate + Carbamoyl phosphate (R00575, EC 6.3.5.5). Catalysed by carbamoyl-phosphate synthase large subunit: carB (L9H27_05700); carbamoyl-phosphate synthase small subunit: carA (L9H27_05705).
Step 2: Carbamoyl phosphate => N-Carbamoyl-L-aspartate. Carbamoyl phosphate + L-Aspartate <=> Orthophosphate + N-Carbamoyl-L-aspartate (R01397, EC 2.1.3.2). Catalysed by aspartate carbamoyltransferase catalytic subunit: L9H27_05715.
Step 3: N-Carbamoyl-L-aspartate <=> (S)-Dihydroorotate. (S)-Dihydroorotate + H2O <=> N-Carbamoyl-L-aspartate (R01993, EC 3.5.2.3). Catalysed by dihydroorotase: L9H27_05710.
Step 4: (S)-Dihydroorotate <=> Orotate. (S)-Dihydroorotate + Quinone <=> Orotate + Hydroquinone (R01868, EC 1.3.5.2). Catalysed by dihydroorotate dehydrogenase: L9H27_05345.
Step 5: Orotate + 5-Phospho-alpha-D-ribose 1-diphosphate <=> Orotidine 5'-phosphate. Orotidine 5'-phosphate + Diphosphate <=> Orotate + 5-Phospho-alpha-D-ribose 1-diphosphate (R01870, EC 2.4.2.10). Catalysed by orotate phosphoribosyltransferase: pyrE (L9H27_01525).
Step 6: Orotidine 5'-phosphate => UMP. Orotidine 5'-phosphate <=> UMP + CO2 (R00965, EC 4.1.1.23). Catalysed by orotidine-5'-phosphate decarboxylase: pyrF (L9H27_05695).

Pyrimidine ribonucleotide biosynthesis, UMP => UDP/UTP,CDP/CTP (module M00052, partly present):
Step 1: UMP <=> UDP. ATP + UMP <=> ADP + UDP (R00158, EC 2.7.4.22). Catalysed by uridylate kinase: pyrH (L9H27_06445).
Step 2: UDP <=> UTP. ATP + UDP <=> ADP + UTP (R00156, EC 2.7.4.6). Catalysed by nucleoside-diphosphate kinase: ndk.
Step 3: UTP => CTP. Reaction R00571 or R00573. No gene is listed for this step.
Step 4: CTP <=> CDP. ATP + CDP <=> ADP + CTP (R00570, EC 2.7.4.6). Catalysed by nucleoside-diphosphate kinase: ndk.

Further reactions:
Uracil => UMP. UMP + Diphosphate <=> Uracil + 5-Phospho-alpha-D-ribose 1-diphosphate (R00966, EC 2.4.2.9). Catalysed by uracil phosphoribosyltransferase: upp (L9H27_08080); pyrimidine operon attenuation protein / uracil phosphoribosyltransferase: pyrR (L9H27_05720).
dUMP => dUDP. ATP + dUMP <=> ADP + dUDP (R02098, EC 2.7.4.9). Catalysed by dTMP kinase: L9H27_02885.
dTTP => dTMP. dTTP + H2O <=> dTMP + Diphosphate (R11323, EC 3.6.1.-). Catalysed by nucleoside triphosphate pyrophosphatase: L9H27_08020.
UTP => UMP. UTP + H2O <=> UMP + Diphosphate (R00662, EC 3.6.1.-). Catalysed by nucleoside triphosphate pyrophosphatase: L9H27_08020.
UTP => 3',5'-Cyclic UMP. UTP <=> 3',5'-Cyclic UMP + Diphosphate (R12998, EC 4.6.1.26). Catalysed by uridylate cyclase: L9H27_00185.
CTP => CMP. CTP + H2O <=> CMP + Diphosphate (R00515, EC 3.6.1.-). Catalysed by nucleoside triphosphate pyrophosphatase: L9H27_08020.
2'-Deoxy-5-hydroxymethylcytidine-5'-diphosphate => 2'-Deoxy-5-hydroxymethylcytidine-5'-triphosphate. 2'-Deoxy-5-hydroxymethylcytidine-5'-diphosphate + ATP <=> 2'-Deoxy-5-hydroxymethylcytidine-5'-triphosphate + ADP (R00139, EC 2.7.4.6). Catalysed by nucleoside-diphosphate kinase: ndk.
dCTP => dUTP. dCTP + H2O <=> dUTP + Ammonia (R02325, EC 3.5.4.13). Catalysed by dCTP deaminase: dcd (L9H27_01300).

Compounds on the reference map, across all species:
UDP; DNA; RNA; CMP; CTP; L-Glutamine; UTP; Urea; beta-Alanine; UMP; Uracil; CDP; 5-Phospho-alpha-D-ribose 1-diphosphate; Carbamoyl phosphate; Thymine; Thymidine; 3-Oxopropanoate; dCMP; Orotate; Uridine; (S)-Dihydroorotate; dTDP; dTMP; dUMP; Cytosine; Malonate; 5,6-Dihydrouracil; N-Carbamoyl-L-aspartate; dCTP; dTTP; dUTP; Cytidine; Deoxyuridine; 2-Deoxy-D-ribose 1-phosphate; dCDP; Barbiturate; Deoxycytidine; 3',5'-Cyclic CMP; 3-Hydroxypropanoate; Orotidine 5'-phosphate; Pseudouridine 5'-phosphate; (R)-3-Amino-2-methylpropanoate; dUDP; 3'-UMP; Carbamate; Pseudouridine; Methylmalonate; 2',3'-Cyclic CMP; 2',3'-Cyclic UMP; 5-Methylcytosine; 3-Ureidopropionate; 5-Hydroxymethyldeoxycytidylate; 5-Methylbarbiturate; 3'-CMP; P1,P4-Bis(5'-uridyl) tetraphosphate; 2'-Deoxy-5-hydroxymethylcytidine-5'-diphosphate; 2'-Deoxy-5-hydroxymethylcytidine-5'-triphosphate; 3-Oxo-3-ureidopropanoate; (Z)-3-Ureidoacrylate peracid; (Z)-3-Peroxyaminoacrylate; Aminoacrylate; Ureidoacrylate; 3-Oxo-3-ureidoisobutyrate; (R)-5,6-Dihydrothymine; (R)-3-Ureidoisobutyrate; 3',5'-Cyclic UMP

Modules complete in this genome:
Deoxyribonucleotide biosynthesis, ADP/GDP/CDP/UDP => dATP/dGTP/dCTP/dUTP (M00053)
Pyrimidine deoxyribonucleotide biosynthesis, UDP => dTTP (M00938)

Related pathways:
Pentose phosphate pathway; Arginine biosynthesis; Alanine, aspartate and glutamate metabolism; Valine, leucine and isoleucine degradation; beta-Alanine metabolism
